Molybdopterin biosynthesis in Komagataella phaffii GS115

Class: Cofactor biosynthesis. Proteins placed by automatic annotation (unreviewed entries).

Member: GTP 3',8-cyclase (EC 4.1.99.22). Genes: PAS_chr3_0687 (C4R5A0)
  GTP + AH2 + S-adenosyl-L-methionine = (8S)-3',8-cyclo-7,8-dihydroguanosine 5'-triphosphate + 5'-deoxyadenosine + L-methionine + A + H(+) [RHEA:49576]
Member: cyclic pyranopterin monophosphate synthase (EC 4.6.1.17). Genes: PAS_chr3_0686 (C4R599)
  (8S)-3',8-cyclo-7,8-dihydroguanosine 5'-triphosphate = cyclic pyranopterin phosphate + diphosphate [RHEA:49580]
